Alanine and Aspartate Metabolism in Streptacidiphilus oryzae TH49
Subsystem of EMBL GEMs Streptacidiphilus oryzae TH49, a genome-scale metabolic model of Streptacidiphilus oryzae TH49. It holds 5 reactions and 7 genes.
The model file names no subsystems; reactions are grouped by the subsystem or pathway that their identifiers have in BiGG, VMH, KEGG or MetaCyc, so a group may be only a fragment of its pathway.

1. Alanine racemase, EC 5.1.1.1
   L-Alanine <=> D-Alanine  (cytosol)
   Genes: WP_084704277.1

2. L-alanine transaminase, EC 2.6.1.2
   2-Oxoglutarate + L-Alanine <=> L-Glutamate + Pyruvate  (cytosol)
   Genes: WP_037573367.1

3. Aspartate transaminase, EC 2.6.1.1
   2-Oxoglutarate + L-Aspartate <=> L-Glutamate + Oxaloacetate  (cytosol)
   Genes: WP_037573367.1 or WP_037575239.1 or WP_037581525.1 or WP_063836917.1

4. Asparagine synthase (glutamine-hydrolysing), EC 6.3.5.4
   L-Aspartate + ATP + L-Glutamine + H2O => AMP + L-Asparagine + L-Glutamate + H+ + Diphosphate  (cytosol)
   Genes: WP_037577702.1

5. L-aspartate oxidase, EC 1.4.3.2
   L-Aspartate + H2O + O2 => Hydrogen peroxide + Ammonium + Oxaloacetate  (cytosol)
   Genes: WP_051941501.1

Genes: WP_084704277.1, WP_037573367.1, WP_037577702.1, WP_051941501.1, WP_037575239.1, WP_037581525.1, WP_063836917.1